One subsystem of EMBL GEMs Coxiella endosymbiont of Amblyomma americanum, a genome-scale metabolic model of Coxiella endosymbiont of Amblyomma americanum: 11 reactions and 14 genes.
The model file names no subsystems; reactions are grouped by the subsystem or pathway that their identifiers have in BiGG, VMH, KEGG or MetaCyc, so a group may be only a fragment of its pathway.

- CoA + S Succinyldihydrolipoamide => Succinyl-CoA + Dihydrolipoamide in the cytosol. Oxoglutarate dehydrogenase (dihydrolipoamide S-succinyltransferase) (EC 2.3.1.61), no gene assigned.
- ATP + CoA + Succinate <=> ADP + Phosphate + Succinyl-CoA in the cytosol. Succinyl-CoA synthetase (ADP-forming) (EC 6.2.1.5), encoded by WP_039669849.1 and WP_039669850.1.
- Fumarate + H2O <=> L-Malate in the cytosol. Fumarase (EC 4.2.1.2), encoded by WP_039670267.1.
- L-Malate + NAD+ <=> H+ + NADH + Oxaloacetate in the cytosol. Malate dehydrogenase (EC 1.1.1.37), encoded by WP_039670108.1.
- Acetyl-CoA + H2O + Oxaloacetate => Citrate + CoA + H+ in the cytosol. Citrate synthase (EC 2.3.3.3), encoded by WP_039669843.1.
- Citrate <=> Isocitrate in the cytosol. Aconitase (EC 4.2.1.3), encoded by WP_039669783.1.
- Cis-Aconitate + H2O <=> Isocitrate in the cytosol. Aconitase (half-reaction B, Isocitrate hydro-lyase) (EC 4.2.1.3), encoded by WP_039669783.1.
- Isocitrate + NADP+ <=> 2-Oxoglutarate + CO2 + NADPH in the cytosol. Isocitrate dehydrogenase (NADP) (EC 1.1.1.42), encoded by WP_039670276.1.
- 2-Oxoglutarate + CoA + NAD+ => CO2 + NADH + Succinyl-CoA in the cytosol. 2-Oxogluterate dehydrogenase (EC 2.3.1.61), encoded by WP_039669848.1 and WP_039670010.1 and WP_052246314.1.
- Citrate <=> Cis-Aconitate + H2O in the cytosol. Aconitase (half-reaction A, Citrate hydro-lyase) (EC 4.2.1.3), encoded by WP_039669783.1.
- FADH2 + Fumarate => FAD + Succinate in the cytosol. Succinate dehydrogenase (EC 1.3.5.1), encoded by WP_039669844.1 and WP_039669846.1 and WP_039670190.1 and WP_052246313.1.

Genes: WP_039669783.1, WP_039669848.1, WP_039670010.1, WP_052246314.1, WP_039669843.1, WP_039670267.1, WP_039670276.1, WP_039670108.1, WP_039669844.1, WP_039669846.1, WP_039670190.1, WP_052246313.1, WP_039669849.1, WP_039669850.1

Subsystem: Citric Acid Cycle